A KEGG organism pathway
Organism: Otolemur garnettii (small-eared galago) (Eukaryotes > Animals > Mammals > Primates)
The steps and any description are KEGG's general ones. This genome's genes are matched to them by orthology.

Interactions and regulation (reference wiring, genes placed by orthology):
Cortisol activates NR3C2.
NR3C2 induces expression of SCNN1A/SCNN1B/SCNN1G, SGK1, KRAS and ATP1A3 group (ATP1A3, ATP1A1, ATP1A4, ATP1B4, ATP1B3, ATP1B1, ATP1B2, FXYD2, 100954113 [ATP1A]).
SGK1 activates KCNJ1.
SGK1 inhibits NEDD4L by phosphorylation.
NEDD4L ubiquitinates SCNN1A/SCNN1B/SCNN1G.
KRAS indirectly activates PIK3R1 group (PIK3R1, PIK3R3, PIK3R2, PIK3CB, PIK3CD, PIK3CA).
PIK3R1 group activates Phosphatidylinositol-3,4,5-trisphosphate.
Phosphatidylinositol-3,4,5-trisphosphate activates PDPK1.
PDPK1 activates SGK1 by phosphorylation.
Aldosterone activates NR3C2.
SFN binds NEDD4L.
INS activates INSR.
INSR activates IRS1.
IRS1 activates PIK3R1 group.
IGF1 activates INSR.

Genes:
HSD11B2 (100947083): corticosteroid 11-beta-dehydrogenase isozyme 2 [K00071; EC 1.1.1.-]
PIK3CB (100947138): phosphatidylinositol 4,5-bisphosphate 3-kinase catalytic subunit beta isoform [K00922; EC 2.7.1.153]
PIK3CD (100953367): phosphatidylinositol 4,5-bisphosphate 3-kinase catalytic subunit delta isoform [K00922; EC 2.7.1.153]
PIK3CA (100954109): phosphatidylinositol 4,5-bisphosphate 3-kinase catalytic subunit alpha isoform [K00922; EC 2.7.1.153]
FXYD2 (100962702): sodium/potassium-transporting ATPase subunit gamma [K01538]
ATP1A3 (100943178): sodium/potassium-transporting ATPase subunit alpha-3 isoform X2 [K01539; EC 7.2.2.13]
ATP1A1 (100944949): sodium/potassium-transporting ATPase subunit alpha-1 [K01539; EC 7.2.2.13]
ATP1A4 (100953795): sodium/potassium-transporting ATPase subunit alpha-4 [K01539; EC 7.2.2.13]
100954113: sodium/potassium-transporting ATPase subunit alpha-2 isoform X1 [K01539; EC 7.2.2.13]
ATP1B4 (100947270): protein ATP1B4 isoform X1 [K01540]
ATP1B3 (100947982): sodium/potassium-transporting ATPase subunit beta-3 [K01540]
ATP1B1 (100958465): sodium/potassium-transporting ATPase subunit beta-1 [K01540]
ATP1B2 (100964465): sodium/potassium-transporting ATPase subunit beta-2 [K01540]
PIK3R1 (100949858): phosphatidylinositol 3-kinase regulatory subunit alpha isoform X1 [K02649]
PIK3R3 (100952580): phosphatidylinositol 3-kinase regulatory subunit gamma isoform X2 [K02649]
PIK3R2 (100956838): phosphatidylinositol 3-kinase regulatory subunit beta isoform X1 [K02649]
PRKCA (100965377): protein kinase C alpha type [K02677; EC 2.7.11.13]
MAPK1 (100951533): mitogen-activated protein kinase 1 [K04371; EC 2.7.11.24]
MAPK3 (100957343): mitogen-activated protein kinase 3 [K04371; EC 2.7.11.24]
INS (100958310): insulin isoform X1 [K04526]
INSR (100962237): insulin receptor isoform X3 [K04527; EC 2.7.10.1]
SCNN1A (100957458): amiloride-sensitive sodium channel subunit alpha [K04824]
SCNN1B (100967115): amiloride-sensitive sodium channel subunit beta [K04825]
SCNN1G (100966805): amiloride-sensitive sodium channel subunit gamma [K04827]
KCNJ1 (100945386): ATP-sensitive inward rectifier potassium channel 1 [K04995]
IGF1 (100951094): insulin-like growth factor I isoform X1 [K05459]
PDPK1 (100950210): 3-phosphoinositide-dependent protein kinase 1 [K06276; EC 2.7.11.1]
SFN (100946778): 14-3-3 protein sigma [K06644]
KRAS (100953050): GTPase KRas isoform X3 [K07827]
NR3C2 (100956592): mineralocorticoid receptor [K08555]
SGK1 (100948095): serine/threonine-protein kinase Sgk1 isoform X1 [K13302; EC 2.7.11.1]
NEDD4L (100952819): E3 ubiquitin-protein ligase NEDD4-like [K13305; EC 2.3.2.26]
NHERF2 (100947665): sodium/hydrogen exchange regulatory cofactor NHE-RF2 [K13358]
IRS1 (100958778): insulin receptor substrate 1 [K16172]
PRKCB (100943579): protein kinase C beta type isoform X2 [K19662; EC 2.7.11.13]
PRKCG (100956877): protein kinase C gamma type isoform X2 [K19663; EC 2.7.11.13]

The pathway described above: Aldosterone-regulated sodium reabsorption - Otolemur garnettii (small-eared galago)
KEGG pathway oga04960
Class: Organismal Systems > Excretory system
